Organism: Clostridium grantii DSM 8605. Proteins placed by automatic annotation (unreviewed entries).

Other members. Genes: lspA (SAMN02745207_00932, A0A1M5SIN8), lspA (SAMN02745207_02389, A0A1M5VNR8)

Pathway: lipoprotein biosynthesis (signal peptide cleavage) (protein modification) in Clostridium grantii DSM 8605.
